Organism: Pseudoroseicyclus tamaricis. Proteins placed by automatic annotation (unreviewed entries).

Sub-pathway: AMP from IMP
Step 1 of 2: adenylosuccinate synthase (EC 6.3.4.4). Genes: purA (GZA08_11010, A0A6B2JYX0)
  IMP + L-aspartate + GTP = N(6)-(1,2-dicarboxyethyl)-AMP + GDP + phosphate + 2 H(+) [RHEA:15753]
Step 2 of 2: adenylosuccinate lyase (EC 4.3.2.2). Genes: GZA08_08670 (A0A6B2JSQ9)
  N(6)-(1,2-dicarboxyethyl)-AMP = fumarate + AMP [RHEA:16853]
  (2S)-2-[5-amino-1-(5-phospho-beta-D-ribosyl)imidazole-4-carboxamido]succinate = 5-amino-1-(5-phospho-beta-D-ribosyl)imidazole-4-carboxamide + fumarate [RHEA:23920]

Pathway: AMP biosynthesis via de novo pathway (purine metabolism) in Pseudoroseicyclus tamaricis.
